EMBL GEMs Shewanella denitrificans OS217: Lipopolysaccharide Biosynthesis / Recycling
Organism: Shewanella denitrificans OS217
37 reactions and 26 genes.
The model file names no subsystems; reactions are grouped by the subsystem or pathway that their identifiers have in BiGG, VMH, KEGG or MetaCyc, so a group may be only a fragment of its pathway.

reaction | equation | compartment | EC | gene rule | PMID
3-deoxy -D-manno-octulosonic -acid 8-phosphate synthase | D-Arabinose 5-phosphate + H2O + Phosphoenolpyruvate → 3-Deoxy-D-manno-octulosonate 8-phosphate + Phosphate | cytosol | 2.5.1.55 | WP_041406065.1 | -
3-deoxy-manno-octulosonate-8-phosphatase | H2O + 3-Deoxy-D-manno-octulosonate 8-phosphate → 3-Deoxy-D-manno-2-octulosonate + Phosphate | cytosol | 3.1.3.45 | WP_011494951.1 | -
3-deoxy-manno-octulosonate cytidylyltransferase | CTP + 3-Deoxy-D-manno-2-octulosonate → CMP-3-deoxy-D-manno-octulosonate + Diphosphate | cytosol | 2.7.7.38 | WP_011496571.1 | -
3-deoxy-D-manno-octulosonic acid transferase | CMP-3-deoxy-D-manno-octulosonate + 2,3,2'3'-Tetrakis(beta-hydroxymyristoyl)-D-glucosaminyl-1,6-beta-D-glucosamine 1,4'-bisphosphate → CMP + H+ + KDO-lipid IV(A) | cytosol | 2.4.99.12 | WP_041405904.1 | -
3-deoxy-D-manno-octulosonic acid transferase | CMP-3-deoxy-D-manno-octulosonate + KDO-lipid IV(A) → CMP + H+ + KDO(2)-lipid IV(A) | cytosol | 2.4.99.13 | WP_041405904.1 | -
Endotoxin Synthesis (lauroyl transferase) | Dodecanoyl-ACP (n-C12:0ACP) + KDO(2)-lipid IV(A) → Acyl carrier protein + KDO(2)-lipid IV(A) with laurate | cytosol | 2.3.1.241 | WP_041405656.1 | -
UDP-N-acetylglucosamine acyltransferase | (R)-3-Hydroxytetradecanoyl-[acyl-carrier protein] + UDP-N-acetyl-D-glucosamine ⇌ Acyl carrier protein + UDP-3-O-(3-hydroxytetradecanoyl)-N-acetylglucosamine | cytosol | 2.3.1.129 | WP_011496009.1 or (WP_011496009.1 and WP_011496723.1) | -
UDP-3-O-acetylglucosamine deacetylase | H2O + UDP-3-O-(3-hydroxytetradecanoyl)-N-acetylglucosamine → Acetate + UDP-3-O-(3-hydroxytetradecanoyl)-D-glucosamine | cytosol | 3.5.1.108 | WP_011494822.1 | -
UDP-3-O-(3-hydroxymyristoyl)glucosamine acyltransferase | (R)-3-Hydroxytetradecanoyl-[acyl-carrier protein] + UDP-3-O-(3-hydroxytetradecanoyl)-D-glucosamine → Acyl carrier protein + H+ + UDP-2,3-bis(3-hydroxytetradecanoyl)glucosamine | cytosol | 2.3.1.191 | WP_011496007.1 | -
Lipid A disaccaride synthase | 2,3-Bis(3-hydroxytetradecanoyl)-beta-D-glucosaminyl 1-phosphate + UDP-2,3-bis(3-hydroxytetradecanoyl)glucosamine → H+ + Lipid A Disaccharide + UDP | cytosol | 2.4.1.182 | WP_011496010.1 | -
Tetraacyldisaccharide 4'kinase | ATP + Lipid A Disaccharide → ADP + H+ + 2,3,2'3'-Tetrakis(beta-hydroxymyristoyl)-D-glucosaminyl-1,6-beta-D-glucosamine 1,4'-bisphosphate | cytosol | 2.7.1.130 | WP_011496632.1 | -
UDP-sugar hydrolase | H2O + UDP-2,3-bis(3-hydroxytetradecanoyl)glucosamine → 2 H+ + 2,3-Bis(3-hydroxytetradecanoyl)-beta-D-glucosaminyl 1-phosphate + UMP | cytosol | 3.6.1.54 | WP_011496574.1 or WP_011496931.1 | -
Endotoxin Synthesis (myristoyl transferase) | KDO(2)-lipid IV(A) with laurate + Myristoyl-ACP (n-C14:0ACP) → Acyl carrier protein + KDO(2)-lipid (A) | cytosol | 2.3.1.243 | WP_011496047.1 | -
Heptosyltransferase I (LPS core synthesis) | ADP-L-glycero-D-manno-heptose + KDO(2)-lipid (A) → ADP + H+ + Heptosyl-kdo2-lipidA | cytosol | 2.4 | - | -
Heptosyltransferase II (LPS core synthesis) | ADP-L-glycero-D-manno-heptose + Heptosyl-kdo2-lipidA → ADP + H+ + Heptosyl-heptosyl-kdo2-lipidA | cytosol | 2 | WP_086022140.1 | -
Glucosyltransferase (LPS core synthesis) (glucosyl-(1->4Hep1)-heptosyl-(1->3)-heptosyl-(1->5)-kdo2-lipidA) | Heptosyl-heptosyl-kdo2-lipidA + UDPglucose → H+ + UDP + Glucosyl-heptosyl-heptosyl-kdo2-lipidA | cytosol | - | WP_011494670.1 | -
Heptosyltransferase (LPS core synthesis) (heptosyl-(1->3Hep2)-glucosyl-(1->4Hep1)-heptosyl-(1->3)-heptosyl-(1->5)-kdo2-lipidA) | ADP-L-glycero-D-manno-heptose + Glucosyl-heptosyl-heptosyl-kdo2-lipidA → ADP + H+ + Heptosyl-glucosyl-heptosyl-heptosyl-kdo2-lipidA | cytosol | - | - | -
Geobacter metallireucens modelified lipid A transport via ABC system (periplasm) | ATP [cytosol] + H2O [cytosol] + Heptosyl-glucosyl-heptosyl-heptosyl-kdo2-lipidA [cytosol] → ADP [cytosol] + H+ [cytosol] + Phosphate [cytosol] + Heptosyl-glucosyl-heptosyl-heptosyl-kdo2-lipidA [periplasm] | several | - | WP_011497363.1 | -
4-amino-4-deoxy-L-arabinotransferase (LPS lipid A modification, periplasmic face of membrane)) | Undecaprenyl phosphate-4-amino-4-deoxy-L-arabinose + Heptosyl-glucosyl-heptosyl-heptosyl-kdo2-lipidA → Undecaprenyl phosphate + 4-Amino-4-deoxy-L-arabinose modified core oligosaccharide lipid A (G. metallireducens, variant 1) | periplasm | - | - | -
G. metallireducens core lipid A transport via ABC system (periplasm to extracellular) | ATP [cytosol] + H2O [cytosol] + 4-Amino-4-deoxy-L-arabinose modified core oligosaccharide lipid A (G. metallireducens, variant 1) [periplasm] → ADP [cytosol] + H+ [cytosol] + Phosphate [cytosol] + 4-Amino-4-deoxy-L-arabinose modified core oligosaccharide lipid A (G. metallireducens, variant 1) [extracellular space] | several | - | - | -
Undecaprenyl phosphate transport (cytoplasm to periplasm) | Undecaprenyl phosphate [periplasm] → Undecaprenyl phosphate [cytosol] | several | - | - | -
Lipid A transport via ABC system (periplasm) | ATP [cytosol] + H2O [cytosol] + KDO(2)-lipid (A) [cytosol] → ADP [cytosol] + H+ [cytosol] + Phosphate [cytosol] + KDO(2)-lipid (A) [periplasm] | several | - | WP_011496633.1 or WP_011497363.1 | -
Phosphoethanolamine transferase (c-C16:1) | KDO(2)-lipid (A) + Phosphatidylethanolamine (dihexadec-9enoyl, n-C16:1) → 1,2-Diacyl-sn-glycerol (dihexadec-9-enoyl, n-C16:1) + Phosphoethanolamine KDO(2)-lipid (A) | periplasm | - | WP_011495257.1 | -
Phosphoethanolamine lipid A transport via vector (periplasm to extracellular) | Phosphoethanolamine KDO(2)-lipid (A) [periplasm] → Phosphoethanolamine KDO(2)-lipid (A) [extracellular space] | several | - | - | -
Phosphoethanolamine transferase (c-C16:1) | KDO(2)-lipid (A) + Phosphatidylethanolamine (dioctadec-11-enoyl, n-C18:1) → 1,2-Diacyl-sn-glycerol (dioctadec-11-enoyl, n-C18:1) + Phosphoethanolamine KDO(2)-lipid (A) | periplasm | - | WP_011495257.1 | -
Endotoxin Synthesis (palmitoleoyl ACP) | Cis-hexadec-9-enoyl-[acyl-carrier protein] (n-C16:1) + KDO(2)-lipid IV(A) → Acyl carrier protein + KDO(2)-lipid IV(A) with palmitoleoyl | cytosol | - | WP_041405656.1 | -
Endotoxin Synthesis (myristoyl transferase) | KDO(2)-lipid IV(A) with palmitoleoyl + Myristoyl-ACP (n-C14:0ACP) → Acyl carrier protein + Cold adapted KDO(2)-lipid (A) | cytosol | - | WP_011496047.1 | -
Lipid (cold) A transport via ABC system (periplasm) | ATP [cytosol] + H2O [cytosol] + Cold adapted KDO(2)-lipid (A) [cytosol] → ADP [cytosol] + H+ [cytosol] + Phosphate [cytosol] + Cold adapted KDO(2)-lipid (A) [periplasm] | several | - | WP_011496633.1 | -
Cold lipid A transport via vector (periplasm to extracellular) | Cold adapted KDO(2)-lipid (A) [periplasm] → Cold adapted KDO(2)-lipid (A) [extracellular space] | several | - | - | -
Sedoheptulose 7-phosphate isomerase | Sedoheptulose 7-phosphate → D-Glycero-D-manno-heptose 7-phosphate | cytosol | 5.3.1.28 | WP_011494734.1 or WP_041406251.1 | -
D-glycero-D-manno-heptose 7-phosphate kinase | ATP + D-Glycero-D-manno-heptose 7-phosphate → ADP + D-Glycero-D-manno-heptose 1,7-bisphosphate + H+ | cytosol | - | WP_041405657.1 | -
D-glycero-D-manno-heptose 1,7-bisphosphate phosphatase | D-Glycero-D-manno-heptose 1,7-bisphosphate + H2O → D-Glycero-D-manno-heptose 1-phosphate + Phosphate | cytosol | - | WP_011495827.1 | -
D-glycero-D-manno-hepose 1-phosphate adenyltransferase | ATP + D-Glycero-D-manno-heptose 1-phosphate + H+ → ADP-D-glycero-D-manno-heptose + Diphosphate | cytosol | 2.7.7.70 | WP_041405657.1 | -
ADP-D-glycero-D-manno-heptose epimerase | ADP-D-glycero-D-manno-heptose → ADP-L-glycero-D-manno-heptose | cytosol | 5.1.3.20 | WP_011496793.1 | -
UDP-glucuronate C-4'' decarboxylase | NAD+ + UDP-D-glucuronate → CO2 + NADH + UDP-4-keto-pyranose | cytosol | 1.1.1.305 | - | -
UDP-4''-ketopentose:UDP-4-amino-4-deoxy-L-arabinose aminotransferase | L-Glutamate + UDP-4-keto-pyranose ⇌ 2-Oxoglutarate + Uridine 5''-diphospho-{beta}-4-deoxy-4-amino-L-arabinose | cytosol | 2.6.1.87 | WP_011495732.1 or WP_011497084.1 | -
Transport (cytoplasm to periplasm) | Undecaprenyl phosphate-4-amino-4-deoxy-L-arabinose [cytosol] → Undecaprenyl phosphate-4-amino-4-deoxy-L-arabinose [periplasm] | several | - | - | -